# Fructose and mannose metabolism - Sphaerochaeta associata
KEGG pathway sass00051
Organism: Sphaerochaeta associata (Prokaryotes > Bacteria > Spirochaetota > Sphaerochaeta)
Genes are placed on KEGG's reference pathway by orthology. The organism may not use every step.
Class: Metabolism > Carbohydrate metabolism

[GDP-Man biosynthesis, Man => GDP-Man (module M01015, partly present)]
Step 1: D-Mannose => D-Mannose 6-phosphate. ATP + D-Mannose <=> ADP + D-Mannose 6-phosphate (R01326, EC 2.7.1.1). Catalysed by hexokinase: MUG09_11500.
Step 2: D-Mannose 6-phosphate <=> D-Mannose 1-phosphate (R01818, EC 5.4.2.8). Catalysed by phosphomannomutase: MUG09_01935, MUG09_05845, MUG09_07375, MUG09_10330.
Step 3: D-Mannose 1-phosphate => GDP-mannose. Reaction R00885. No gene is listed for this step.

[Further reactions]
  D-Fructose 6-phosphate <=> D-Mannose 6-phosphate. D-Mannose 6-phosphate <=> D-Fructose 6-phosphate (R00772, EC 5.3.1.8). Catalysed by mannose-6-phosphate isomerase: manA (MUG09_04980).
  D-Fructose => D-Fructose 6-phosphate. ATP + D-Fructose <=> ADP + D-Fructose 6-phosphate (R00760, EC 2.7.1.1, 2.7.1.4). Catalysed by hexokinase: MUG09_11500; fructokinase: MUG09_10285.
  D-Fructose 6-phosphate => D-Fructose 1,6-bisphosphate. ATP + D-Fructose 6-phosphate <=> ADP + D-Fructose 1,6-bisphosphate (R00756, EC 2.7.1.11). Catalysed by 6-phosphofructokinase 1: MUG09_15565.
  D-Fructose 6-phosphate <=> D-Fructose 1,6-bisphosphate. Diphosphate + D-Fructose 6-phosphate <=> Orthophosphate + D-Fructose 1,6-bisphosphate (R00764, EC 2.7.1.90). Catalysed by diphosphate-dependent phosphofructokinase: MUG09_09790.
  D-Fructose 1,6-bisphosphate <=> D-Glyceraldehyde 3-phosphate. D-Fructose 1,6-bisphosphate <=> Glycerone phosphate + D-Glyceraldehyde 3-phosphate (R01068, EC 4.1.2.13). Catalysed by fructose-bisphosphate aldolase, class II: MUG09_10150, MUG09_16185, MUG09_16280.
  D-Glyceraldehyde 3-phosphate <=> Glycerone phosphate (R01015, EC 5.3.1.1). Catalysed by triosephosphate isomerase (TIM): tpiA (MUG09_07970).
  D-Fructose 1-phosphate <=> Glycerone phosphate + D-Glyceraldehyde (R02568, EC 4.1.2.13). Catalysed by fructose-bisphosphate aldolase, class II: MUG09_10150, MUG09_16185, MUG09_16280.
  D-Fructose => D-Fructose 1-phosphate. Protein N(pi)-phospho-L-histidine + D-Fructose <=> Protein histidine + D-Fructose 1-phosphate (R03232, EC 2.7.1.202). Catalysed by fructose PTS system EIIA component: MUG09_11855.
  L-Rhamnose <=> L-Rhamnulose (R02437, EC 5.3.1.14). Catalysed by L-rhamnose isomerase: MUG09_12320.
  L-Rhamnulose => L-Rhamnulose 1-phosphate. ATP + L-Rhamnulose <=> ADP + L-Rhamnulose 1-phosphate (R03014, EC 2.7.1.5). Catalysed by rhamnulokinase: MUG09_12245.
  D-Sorbitol <=> D-Fructose. D-Sorbitol + NAD+ <=> D-Fructose + NADH + H+ (R00875, EC 1.1.1.14). Catalysed by L-iditol 2-dehydrogenase: MUG09_02805.
  alpha-D-Glucose <=> D-Fructose (R00878, EC 5.3.1.5). Catalysed by xylose isomerase: xylA (MUG09_05185).
  Sorbitol 6-phosphate <=> Sorbose 1-phosphate. Sorbitol 6-phosphate + NADP+ <=> Sorbose 1-phosphate + NADPH + H+ (R03234, EC 1.1.1.-). Catalysed by L-sorbose 1-phosphate reductase: MUG09_12250.
  Sorbitol 6-phosphate <=> D-Fructose 6-phosphate. Sorbitol 6-phosphate + NAD+ <=> D-Fructose 6-phosphate + NADH + H+ (R07133, EC 1.1.1.140). Catalysed by sorbitol-6-phosphate 2-dehydrogenase: MUG09_12255.
  L-Fucose <=> L-Fuculose (R03163, EC 5.3.1.25, 5.3.1.3). Catalysed by L-fucose/D-arabinose isomerase: MUG09_12335.
  L-Fuculose 1-phosphate => (S)-Lactaldehyde + Glycerone phosphate. L-Fuculose 1-phosphate <=> Glycerone phosphate + (S)-Lactaldehyde (R02262, EC 4.1.2.17). Catalysed by L-fuculose-phosphate aldolase: MUG09_15765.
  D-Allose 6-phosphate <=> D-Allulose 6-phosphate (R09030, EC 5.3.1.6). Catalysed by ribose 5-phosphate isomerase B: MUG09_11555, MUG09_12475.
  Mannitol <=> D-Fructose. Mannitol + NAD+ <=> D-Fructose + NADH + H+ (R00868, EC 1.1.1.67). Catalysed by mannitol 2-dehydrogenase: MUG09_02280.
